Organism: Mediterraneibacter gnavus CC55_001C. Proteins placed by automatic annotation (unreviewed entries).

Member: thymidylate synthase (EC 2.1.1.45). Genes: thyA (HMPREF1201_02762, A0A829NPM2)
  dUMP + (6R)-5,10-methylene-5,6,7,8-tetrahydrofolate = 7,8-dihydrofolate + dTMP [RHEA:12104]

Pathway: dTTP biosynthesis (pyrimidine metabolism) in Mediterraneibacter gnavus CC55_001C.
